One subsystem of Path2Models BMID000000141354, a genome-scale metabolic model of Drosophila pseudoobscura pseudoobscura: 4 reactions and 6 genes.
The model assigns no subsystems; reactions are grouped by the KEGG pathway of their KEGG reaction, so a group may be only a fragment of its pathway. Arrows are two-way because the pipeline did not curate directions.

1. D-Galactosyl-N-acetyl-D-galactosaminyl-(N-acetylneuraminyl)-D- galactosyl-D-glucosylceramide galactohydrolase, EC 3.2.1.23
   beta-D-galactosyl-(1->3)-beta-D-N-acetyl-galactosaminyl-(1->4)-[alpha-N-acetylneuraminyl-(2->3)]-beta-D-galactosyl-(1->4)-beta-D-glucosyl-(1<->1')-ceramide + H2O ⇌ D-galactopyranose + beta-D-GalNAc-(1->4)-[alpha-Neu5Ac-(2->3)]-beta-D-Gal-(1->4)-beta-D-Glc-(1<->1')-Cer  (intracellular)
   Genes: Dpse_GA16177 or Dpse_GA25341

2. N-Acetyl-D-galactosaminyl-(N-acetylneuraminyl)-D-galactosyl-D- glucosylceramide N-acetylhexosaminohydrolase, EC 3.2.1.52
   H2O + beta-D-GalNAc-(1->4)-[alpha-Neu5Ac-(2->3)]-beta-D-Gal-(1->4)-beta-D-Glc-(1<->1')-Cer ⇌ N-acetyl-D-galactosamine + alpha-N-acetylneuraminyl-(2->3)-alpha-D-galactosyl-(1->4)-beta-D-glucosyl-(1<->1)-ceramide  (intracellular)
   Genes: Dpse_GA12099 or Dpse_GA14705 or Dpse_GA21348 or Dpse_GA26101

3. (N-Acetylneuraminyl)-galactosylglucosylceramide N-acetylgalactosaminyltransferase, EC 2.4.1.165, 2.4.1.92
   H(+) + UDP + beta-D-GalNAc-(1->4)-[alpha-Neu5Ac-(2->3)]-beta-D-Gal-(1->4)-beta-D-Glc-(1<->1')-Cer ⇌ UDP-N-acetyl-alpha-D-galactosamine + alpha-N-acetylneuraminyl-(2->3)-alpha-D-galactosyl-(1->4)-beta-D-glucosyl-(1<->1)-ceramide  (intracellular)
   Genes: Dpse_GA12099 or Dpse_GA14705 or Dpse_GA21348 or Dpse_GA26101

4. UDPgalactose:N-acetyl-D-galactosaminyl-(N-acetylneuraminyl)-D-galactosyl-D-glucosyl-N-acylsphingosine beta-1,3-D-galactosyltransferase, EC 2.4.1.62
   H(+) + beta-D-galactosyl-(1->3)-beta-D-N-acetyl-galactosaminyl-(1->4)-[alpha-N-acetylneuraminyl-(2->3)]-beta-D-galactosyl-(1->4)-beta-D-glucosyl-(1<->1')-ceramide + UDP ⇌ UDP-alpha-D-galactose + beta-D-GalNAc-(1->4)-[alpha-Neu5Ac-(2->3)]-beta-D-Gal-(1->4)-beta-D-Glc-(1<->1')-Cer  (intracellular)
   Genes: Dpse_GA16177 or Dpse_GA25341

Subsystem: Glycosphingolipid biosynthesis - ganglio series